Photosynthesis > photophosphorylation > cytochrome b6/f complex > assembly > assembly factor (DAC)
Zea mays, MapMan bin assignment (MapMan store resource 537)

Identifier: 1.1.2.9.6
Parent bin: Photosynthesis > photophosphorylation > cytochrome b6/f complex > assembly

Genes assigned to this bin (1):
- LOC100277981 (uncharacterized LOC100277981)
